One subsystem of AGORA2 Eggerthella lenta DSM 11863, a genome-scale metabolic model of Eggerthella lenta DSM 11863, version 2.01: 12 reactions and 12 genes.

1. Deoxylimonate A-ring-lactonohydrolase
   Deoxylimonate + H2O ⇌ Deoxylimononic acid D-ring-lactone + H+  (cytosol)
   Genes: Eggerthella_lenta_DSM11863.CDS.2567_CDS or Eggerthella_lenta_DSM11863.CDS.2147 or Eggerthella_lenta_DSM11863.CDS.2147_CDS or Eggerthella_lenta_DSM11863.CDS.2567

2. hydroxycinnamoyl-CoA:anthocyanidin 3,5-diglucoside 5-O-glucoside-6-O-hydroxycinnamoyltransferase
   Caffeoyl-CoA + Pelargonidin 3,5-di-beta-D-glucoside ⇌ CoA + H+ + Pelargonidin 3-glucoside 5-caffeoylglucoside  (cytosol)
   Genes: Eggerthella_lenta_DSM11863.CDS.1345 or Eggerthella_lenta_DSM11863.CDS.1345_CDS

3. hydroxycinnamoyl-CoA:anthocyanidin 3,5-diglucoside 5-O-glucoside-6-O-hydroxycinnamoyltransferase
   Caffeoyl-CoA + Delphinidin 3,5-diglucoside ⇌ CoA + Delphinidin 3-glucoside 5-caffoyl-glucoside + H+  (cytosol)
   Genes: Eggerthella_lenta_DSM11863.CDS.1345_CDS or Eggerthella_lenta_DSM11863.CDS.1345

4. hydroxycinnamoyl-CoA:anthocyanidin 3,5-diglucoside 5-O-glucoside-6-O-hydroxycinnamoyltransferase
   4-coumaroyl-CoA(4-) + Pelargonidin 3,5-di-beta-D-glucoside ⇌ Pelargonidin 3-O-beta-D-glucoside 5-O-(6-coumaroyl-beta-D-glucoside) + CoA  (cytosol)
   Genes: Eggerthella_lenta_DSM11863.CDS.1345_CDS or Eggerthella_lenta_DSM11863.CDS.1345

5. hydroxycinnamoyl-CoA:anthocyanidin 3,5-diglucoside 5-O-glucoside-6-O-hydroxycinnamoyltransferase
   4-coumaroyl-CoA(4-) + Delphinidin 3,5-diglucoside ⇌ Delphinidin 3-O-beta-D-glucoside 5-O-(6-coumaroyl-beta-D-glucoside) + CoA  (cytosol)
   Genes: Eggerthella_lenta_DSM11863.CDS.1345 or Eggerthella_lenta_DSM11863.CDS.1345_CDS

6. hydroxycinnamoyl-CoA:anthocyanidin 3,5-diglucoside 5-O-glucoside-6-O-hydroxycinnamoyltransferase
   Caffeoyl-CoA + Cyanin ⇌ Cyanidin 3-glucoside 5-caffeoylglucoside + CoA + H+  (cytosol)
   Genes: Eggerthella_lenta_DSM11863.CDS.1345_CDS or Eggerthella_lenta_DSM11863.CDS.1345

7. hydroxycinnamoyl-CoA:anthocyanidin 3,5-diglucoside 5-O-glucoside-6-O-hydroxycinnamoyltransferase
   4-coumaroyl-CoA(4-) + Cyanin ⇌ Cyanidin 3-O-beta-D-glucoside 5-O-(6-coumaroyl-beta-D-glucoside) + CoA  (cytosol)
   Genes: Eggerthella_lenta_DSM11863.CDS.1345_CDS or Eggerthella_lenta_DSM11863.CDS.1345

8. 4-Methylumbelliferyl-acetate acylhydrolase
   4-Methylumbelliferyl acetate + H2O ⇌ Acetate + H+ + Hymecromone  (cytosol)
   Genes: Eggerthella_lenta_DSM11863.CDS.1746_CDS or Eggerthella_lenta_DSM11863.CDS.1746

9. S-adenosyl-L-methionine:16-methoxy-2,3-dihydro-3-hydroxytabersonine N-methyltransferase
   16-Methoxy-2,3-dihydro-3-hydroxytabersonine + S-Adenosyl-L-methionine ⇌ S-Adenosyl-L-homocysteine + Deacetoxyvindoline + H+  (cytosol)
   Genes: Eggerthella_lenta_DSM11863.CDS.3032 or Eggerthella_lenta_DSM11863.CDS.3032_CDS

10. (R)-mandelate:NAD+ 2-oxidoreductase
   NAD+ + (R)-Mandelate ⇌ Benzoylformate + H+ + NADH  (cytosol)
   Genes: Eggerthella_lenta_DSM11863.CDS.1428_CDS or Eggerthella_lenta_DSM11863.CDS.1428

11. (R)-(+)-Citronellal:NAD+ Oxidoreductase
   H2O + NAD+ + (R)-(+)-Citronellal ⇌ Citronellate + 2 H+ + NADH  (cytosol)
   Genes: Eggerthella_lenta_DSM11863.CDS.1428_CDS or Eggerthella_lenta_DSM11863.CDS.1428

12. (S)-(-)-Citronellal:NAD+ Oxidoreductase
   H2O + NAD+ + (S)-3,7-Dimethyloct-6-enal ⇌ Citronellate + 2 H+ + NADH  (cytosol)
   Genes: Eggerthella_lenta_DSM11863.CDS.1428 or Eggerthella_lenta_DSM11863.CDS.1428_CDS

Genes: Eggerthella_lenta_DSM11863.CDS.2567_CDS, Eggerthella_lenta_DSM11863.CDS.2147, Eggerthella_lenta_DSM11863.CDS.2147_CDS, Eggerthella_lenta_DSM11863.CDS.2567, Eggerthella_lenta_DSM11863.CDS.1345, Eggerthella_lenta_DSM11863.CDS.1345_CDS, Eggerthella_lenta_DSM11863.CDS.1746_CDS, Eggerthella_lenta_DSM11863.CDS.1746, Eggerthella_lenta_DSM11863.CDS.3032, Eggerthella_lenta_DSM11863.CDS.3032_CDS, Eggerthella_lenta_DSM11863.CDS.1428_CDS, Eggerthella_lenta_DSM11863.CDS.1428

Subsystem: Flavonoid, isoflavonoid, and polyphenol metabolism